One subsystem of EMBL GEMs Carboxydocella sporoproducens DSM 16521, a genome-scale metabolic model of Carboxydocella sporoproducens DSM 16521: 4 reactions and 4 genes.
The model file names no subsystems; reactions are grouped by the subsystem or pathway that their identifiers have in BiGG, VMH, KEGG or MetaCyc, so a group may be only a fragment of its pathway.

- AMP + Inorganic triphosphate ⇌ ADP + Diphosphate in the cytosol. Adenylate kinase (Inorganic triphosphate) (EC 2.7.4.3), encoded by WP_078665830.1.
- CMP + H+ + H2O → Ammonium + UMP in the cytosol. CMP deaminase (EC 3.5.4.12), encoded by WP_078666131.1.
- ATP + Ammonium + UTP → ADP + CTP + 2 H+ + Phosphate in the cytosol. CTP synthase  NH3 (EC 6.3.4.2), encoded by WP_078665381.1.
- H+ + H2O + 5-Methylcytosine ⇌ Ammonium + Thymine in the cytosol. 5-Methylcytosine aminohydrolase (EC 3.5.4.1), encoded by WP_078664719.1.

Genes: WP_078665830.1, WP_078666131.1, WP_078665381.1, WP_078664719.1

Subsystem: Nucleotide Metabolism